Organism: Mesembrinibis cayennensis. Proteins placed by automatic annotation (unreviewed entries).

Sub-pathway: CTP from cytidine
Step 1 of 3: uridine/cytidine kinase (EC 2.7.1.48). Genes: Uck1 (MESCAY_R00972, A0A7L0PIV3), Uckl1 (MESCAY_R03102, A0A7L0PSD7)
  uridine + ATP = UMP + ADP + H(+) [RHEA:16825]
  cytidine + ATP = CMP + ADP + H(+) [RHEA:24674]
Step 1 of 3: uridine/cytidine kinase (EC 2.7.1.48). Genes: Uck2 (MESCAY_R06339, A0A7L0Q1F4)
  cytidine + ATP = CMP + ADP + H(+) [RHEA:24674]
  uridine + ATP = UMP + ADP + H(+) [RHEA:16825]

Pathway: CTP biosynthesis via salvage pathway (pyrimidine metabolism) in Mesembrinibis cayennensis.
